# Photosynthesis > photophosphorylation > photosystem II > photosynthetic acclimation > non-photochemical quenching (NPQ) > qH-type antenna quenching > NPQ-regulatory protein (SOQ1)

Organism: Spirodela polyrhiza
Source: MapMan bin assignment (PLAZA 5.0)

Genes assigned to this bin (1):
- Spipo27G0009500

Identifier: 1.1.1.5.3.2.2
Parent bin: Photosynthesis > photophosphorylation > photosystem II > photosynthetic acclimation > non-photochemical quenching (NPQ) > qH-type antenna quenching
